Heme A biosynthesis in Niveispirillum cyanobacteriorum

Class: Porphyrin-containing compound metabolism. Proteins placed by automatic annotation (unreviewed entries).

Sub-pathway: heme A from heme O
Step 1 of 1: heme a synthase (EC 1.17.99.9). Genes: ctaA (C0V82_14650, A0A2K9NE29)
  Fe(II)-heme o + 2 A + H2O = Fe(II)-heme a + 2 AH2 [RHEA:63388]
